L-leucine biosynthesis in Salimicrobium flavidum

Class: Amino-acid biosynthesis. Proteins placed by automatic annotation (unreviewed entries).

Sub-pathway: L-leucine from 3-methyl-2-oxobutanoate
Step 1 of 4: 2-isopropylmalate synthase (EC 2.3.3.13). Genes: leuA (SAMN05421687_101606, A0A1N7IN49)
  3-methyl-2-oxobutanoate + acetyl-CoA + H2O = (2S)-2-isopropylmalate + CoA + H(+) [RHEA:21524]
Step 2 of 4: 3-isopropylmalate dehydratase (EC 4.2.1.33). Genes: leuD (SAMN05421687_101603, A0A1N7IMZ6), leuC (SAMN05421687_101604, A0A1N7IN41)
  (2R,3S)-3-isopropylmalate = (2S)-2-isopropylmalate [RHEA:32287]
Step 3 of 4: 3-isopropylmalate dehydrogenase (EC 1.1.1.85). Genes: leuB (SAMN05421687_101605, A0A1N7IMZ5)
  (2R,3S)-3-isopropylmalate + NAD(+) = 4-methyl-2-oxopentanoate + CO2 + NADH [RHEA:32271]
Step 4 of 4: branched-chain-amino-acid transaminase (EC 2.6.1.42). Genes: SAMN05421687_101622 (A0A1N7INK3)
  L-leucine + 2-oxoglutarate = 4-methyl-2-oxopentanoate + L-glutamate [RHEA:18321]
  L-isoleucine + 2-oxoglutarate = (S)-3-methyl-2-oxopentanoate + L-glutamate [RHEA:24801]
  L-valine + 2-oxoglutarate = 3-methyl-2-oxobutanoate + L-glutamate [RHEA:24813]
Step 4 of 4: branched-chain-amino-acid transaminase (EC 2.6.1.42). Genes: ilvE (SAMN05421687_101610, A0A1N7IN70)
  L-leucine + 2-oxoglutarate = 4-methyl-2-oxopentanoate + L-glutamate [RHEA:18321]
  L-valine + 2-oxoglutarate = 3-methyl-2-oxobutanoate + L-glutamate [RHEA:24813]
  L-isoleucine + 2-oxoglutarate = (S)-3-methyl-2-oxopentanoate + L-glutamate [RHEA:24801]
